Sulfate assimilation in Castor canadensis

Class: Sulfur metabolism. Proteins placed by automatic annotation (unreviewed entries).

Other members. Genes: Papss1 (A0A250YKE4), Papss2 (A0A8B7TYX0)
